A KEGG organism pathway
Organism: Thermobaculum terrenum (Prokaryotes > Bacteria > Chloroflexota > Thermobaculum)
Projected from a reference pathway through KEGG orthologs, so not all of it need apply to this organism.

[Reaction sequence 1]
(1) Pyruvate + Thiamin diphosphate => 2-(alpha-Hydroxyethyl)thiamine diphosphate. Pyruvate + Thiamin diphosphate <=> 2-(alpha-Hydroxyethyl)thiamine diphosphate + CO2 (R00014, EC 1.2.4.1). Catalysed by pyruvate dehydrogenase E1 component subunit alpha: Tter_0090; pyruvate dehydrogenase E1 component subunit beta: Tter_0091.
(2) 2-(alpha-Hydroxyethyl)thiamine diphosphate + Enzyme N6-(lipoyl)lysine <=> [Dihydrolipoyllysine-residue acetyltransferase] S-acetyldihydrolipoyllysine + Thiamin diphosphate (R03270, EC 1.2.4.1). Catalysed by pyruvate dehydrogenase E1 component subunit alpha: Tter_0090; pyruvate dehydrogenase E1 component subunit beta: Tter_0091.
(3) [Dihydrolipoyllysine-residue acetyltransferase] S-acetyldihydrolipoyllysine <=> Acetyl-CoA + Enzyme N6-(dihydrolipoyl)lysine. Acetyl-CoA + Enzyme N6-(dihydrolipoyl)lysine <=> CoA + [Dihydrolipoyllysine-residue acetyltransferase] S-acetyldihydrolipoyllysine (R02569, EC 2.3.1.12). Catalysed by pyruvate dehydrogenase E2 component (dihydrolipoyllysine-residue acetyltransferase): Tter_0092.
- Alternative to steps 1-3: Pyruvate => Acetyl-CoA. Pyruvate + CoA + NAD+ <=> Acetyl-CoA + CO2 + NADH + H+ (R00209, EC 1.2.1.104). Catalysed by pyruvate dehydrogenase E1 component subunit alpha: Tter_0090; pyruvate dehydrogenase E1 component subunit beta: Tter_0091; dihydrolipoyl dehydrogenase: Tter_1451; pyruvate dehydrogenase E2 component (dihydrolipoyllysine-residue acetyltransferase): Tter_0092. Alternatively: 2 Reduced ferredoxin + Acetyl-CoA + CO2 + 2 H+ <=> 2 Oxidized ferredoxin + Pyruvate + CoA (R01196, EC 1.2.7.11). Catalysed by 2-oxoglutarate/2-oxoacid ferredoxin oxidoreductase subunit alpha: Tter_0334; 2-oxoglutarate/2-oxoacid ferredoxin oxidoreductase subunit beta: Tter_0335.
(4) Enzyme N6-(dihydrolipoyl)lysine <=> Enzyme N6-(lipoyl)lysine. Enzyme N6-(dihydrolipoyl)lysine + NAD+ <=> Enzyme N6-(lipoyl)lysine + NADH + H+ (R07618, EC 1.8.1.4). Catalysed by dihydrolipoyl dehydrogenase: Tter_1451.

[Reaction sequence 2]
(1) Oxaloacetate + Acetyl-CoA <=> Citrate. Citrate + CoA <=> Acetyl-CoA + H2O + Oxaloacetate (R00351, EC 2.3.3.1). Catalysed by citrate synthase: Tter_1189.
(2) Citrate <=> Isocitrate. Citrate <=> cis-Aconitate + H2O (R01325, EC 4.2.1.3). Catalysed by aconitate hydratase A / 2-methylisocitrate dehydratase: Tter_1224. Then: Isocitrate <=> cis-Aconitate + H2O (R01900, EC 4.2.1.3). Catalysed by aconitate hydratase A / 2-methylisocitrate dehydratase: Tter_1224. Alternatively: Citrate <=> Isocitrate (R01324, EC 4.2.1.3). Catalysed by aconitate hydratase A / 2-methylisocitrate dehydratase: Tter_1224.
(3) Isocitrate <=> 2-Oxoglutarate. Isocitrate + NAD+ <=> 2-Oxoglutarate + CO2 + NADH + H+ (R00709, EC 1.1.1.41). Catalysed by isocitrate dehydrogenase (NAD+): Tter_0788.

[Reaction sequence 3 (genes listed for only part of it)]
(1) Acetyl-CoA + Oxaloacetate <=> Citrate. Reaction R00351 (Tter_1189), as in step 1 of reaction sequence 2.
(2) Citrate <=> Isocitrate. Reaction R01325 (Tter_1224), as in step 2 of reaction sequence 2. Then: Reaction R01900 (Tter_1224), as in step 2 of reaction sequence 2. Alternatively: Reaction R01324 (Tter_1224), as in step 2 of reaction sequence 2.
(3) Isocitrate <=> 2-Oxoglutarate. Reaction R00709 (Tter_0788), as in step 3 of reaction sequence 2.
(4) 2-Oxoglutarate + Enzyme N6-(lipoyl)lysine => [Dihydrolipoyllysine-residue succinyltransferase] S-succinyldihydrolipoyllysine. 2-Oxoglutarate + Thiamin diphosphate <=> 3-Carboxy-1-hydroxypropyl-ThPP + CO2 (R00621, EC 1.2.4.2). Catalysed by 2-oxoglutarate dehydrogenase E1 component: Tter_0333. Then: 3-Carboxy-1-hydroxypropyl-ThPP + Enzyme N6-(lipoyl)lysine <=> [Dihydrolipoyllysine-residue succinyltransferase] S-succinyldihydrolipoyllysine + Thiamin diphosphate (R03316, EC 1.2.4.2). Catalysed by 2-oxoglutarate dehydrogenase E1 component: Tter_0333. Alternatively: 2-Oxoglutarate + Enzyme N6-(lipoyl)lysine <=> [Dihydrolipoyllysine-residue succinyltransferase] S-succinyldihydrolipoyllysine + CO2 (R01700, EC 1.2.4.2). Catalysed by 2-oxoglutarate dehydrogenase E1 component: Tter_0333.
(5) [Dihydrolipoyllysine-residue succinyltransferase] S-succinyldihydrolipoyllysine <=> Succinyl-CoA + Enzyme N6-(dihydrolipoyl)lysine. Succinyl-CoA + Enzyme N6-(dihydrolipoyl)lysine <=> CoA + [Dihydrolipoyllysine-residue succinyltransferase] S-succinyldihydrolipoyllysine (R02570, EC 2.3.1.61). Catalysed by 2-oxoglutarate dehydrogenase E2 component (dihydrolipoamide succinyltransferase): Tter_0332.
(6) Enzyme N6-(dihydrolipoyl)lysine <=> Enzyme N6-(lipoyl)lysine. Reaction R07618 (Tter_1451), as in step 4 of reaction sequence 1.
- Alternative to steps 4-5: 2-Oxoglutarate <=> Succinyl-CoA. 2 Reduced ferredoxin + Succinyl-CoA + CO2 + 2 H+ <=> 2 Oxidized ferredoxin + 2-Oxoglutarate + CoA (R01197, EC 1.2.7.11, 1.2.7.3). Catalysed by 2-oxoglutarate/2-oxoacid ferredoxin oxidoreductase subunit alpha: Tter_0334; 2-oxoglutarate/2-oxoacid ferredoxin oxidoreductase subunit beta: Tter_0335.
(7) Succinyl-CoA <=> Succinate. ATP + Succinate + CoA <=> ADP + Orthophosphate + Succinyl-CoA (R00405, EC 6.2.1.5). Catalysed by succinyl-CoA synthetase alpha subunit: Tter_0288; succinyl-CoA synthetase beta subunit: Tter_0289.
(8) Succinate <=> Fumarate. Quinone + Succinate <=> Hydroquinone + Fumarate (R02164, EC 1.3.5.1). Catalysed by succinate dehydrogenase flavoprotein subunit: Tter_0785; succinate dehydrogenase iron-sulfur subunit: Tter_0784; succinate dehydrogenase cytochrome b subunit: Tter_0787; succinate dehydrogenase membrane anchor subunit: Tter_0786.
(9) Fumarate <=> (S)-Malate. (S)-Malate <=> Fumarate + H2O (R01082, EC 4.2.1.2). Catalysed by fumarate hydratase, class II: Tter_0422.
(10) (S)-Malate => Oxaloacetate. Reaction R00342 or R00361. No gene is listed for this step.

The pathway described above: Citrate cycle (TCA cycle) - Thermobaculum terrenum
KEGG pathway ttr00020
Class: Metabolism > Carbohydrate metabolism

[Modules complete in this genome]
- Citrate cycle, first carbon oxidation, oxaloacetate => 2-oxoglutarate (M00010)
- Pyruvate oxidation, pyruvate => acetyl-CoA (M00307)
